MapMan bin: Protein biosynthesis > translation initiation > pre-initiation complex (PIC) > eIF2 Met-tRNA binding factor complex > phosphorylation of eIF2-alpha > GCN2 kinase
Species: Galdieria sulphuraria
Database: MapMan bin assignment (Mercator4 X4, Ensembl Plants 39)
Identifier: 17.3.1.3.2.1
Parent bin: Protein biosynthesis > translation initiation > pre-initiation complex (PIC) > eIF2 Met-tRNA binding factor complex > phosphorylation of eIF2-alpha

Genes assigned to this bin (1):
- Gasu_45510 (ATP-dependent RNA helicase)
